A KEGG organism pathway
Organism: Bos javanicus (banteng) (Eukaryotes > Animals > Mammals > Artiodactyla)
Genes are placed on KEGG's reference pathway by orthology. The organism may not use every step.
Only part of this genome's gene assignments is listed here.

Interactions and regulation (reference wiring, genes placed by orthology)
- Key: -> activation, -| inhibition, => induced expression, =| repressed expression, --- binding, -+- dissociation, ..> indirect effect, -/- lost interaction, ... state change.
- APAF1 -> CASP9
- CASP9 -> CASP3
- TARDBP -| ND1 group (ND1, ND3, ND4, ND4L, ND6, NDUFV1, NDUFV2, NDUFA2, NDUFA5, NDUFA8, NDUFA9, NDUFAB1, NDUFA12, NDUFA13, NDUFB2, NDUFB5, NDUFB8, NDUFB10, NDUFB11, NDUFS1, NDUFS5, NDUFS6, NDUFS8, NDUFC2, 133249858 [NDUFV2], 133252830 [NDUFA2], 133248622 [NDUFA3], 133235372 [NDUFAB1], 133259419 [NDUFB2], 133251279 [NDUFB3], 133243428 [NDUFB8])
- BCL2 --- SOD1/133259330 [SOD1]
- SOD1/133259330 [SOD1] -> Superoxide/Hydrogen peroxide/Peroxynitrite
- SOD1/133259330 [SOD1] -| BCL2; TOMM40/TOMM40L; VDAC1
- SOD1/133259330 [SOD1] -| SDHC/133258534 [SDHC]; COX3 group (COX3, COX1, 133234369 [COX5A], 133235492 [COX5B], 133260159 [COX6C], 133243418 [COX7A], 133254424 [COX7A], 133241396 [COX8]) (indirect effect)
- ALS2 -/- RAB5A
- NOS2 -> Nitric oxide
- the complex of TBK1 + TANK -> SMCR8 (phosphorylation)
- MTOR -| the complex of ULK1/ULK2 + ATG13 + RB1CC1 + ATG101 (phosphorylation)
- the complex of C9orf72/133230579 [C9ORF72] + WDR41 + SMCR8 -> RAB8A
- RAB1A -/- C9orf72/133230579 [C9ORF72]
- C9orf72/133230579 [C9ORF72] -/- the complex of ULK1/ULK2 + ATG13 + RB1CC1 + ATG101
- ATG2B/ATG2A --- WIPI1/WIPI2
- SOD1/133259330 [SOD1] -| the complex of PSMA6 group (PSMA6, PSMA2, PSMA4, PSMA8, PSMA7, PSMA5, PSMA1, PSMA3, PSMB6, PSMB3, PSMB2, PSMB5, PSMB1, 133253746 [PSMA2]) + PSMC6 group (PSMC6, PSMC3, PSMD2, PSMD3, PSMD12, PSMD11, PSMD6, PSMD14, PSMD8, ADRM1, SEM1, 133227659 [PSMC6]) (phosphorylation)
- SOD1/133259330 [SOD1] -/- PPP3CB group (PPP3CB, PPP3CA, PPP3CC, PPP3R2, PPP3R1)
- PPP3CB group -/- TARDBP
- TARDBP -| the complex of PSMA6 group + PSMC6 group (indirect effect)
- the complex of ULK1/ULK2 + ATG13 + ATG101 -> the complex of BECN2/BECN1 + PIK3R4 + PIK3C3 + ATG14 (phosphorylation)
- the complex of BECN2/BECN1 + PIK3R4 + PIK3C3 + ATG14 -> 1-Phosphatidyl-1D-myo-inositol 3-phosphate
- 1-Phosphatidyl-1D-myo-inositol 3-phosphate -> WIPI1/WIPI2
- NCBP1 --- RNA
- ALYREF --- RNA
- NXT2/NXT1 --- RNA
- SRSF3/SRSF7/133248773 [SRSF3] --- RNA
- HDAC6 -> TARDBP (ubiquitination)
- TARDBP -/- RNA
- FUS -/- RNA
- ATXN2/ATXN2L -/- RNA
- L-Glutamate -> GRIA2 group (GRIA2, GRIN2A, GRIN2C, GRIN2D)
- SOD1/133259330 [SOD1] -| HSPA5 (phosphorylation)
- HSPA5 -| ATF6; ERN1; EIF2AK3 (phosphorylation)
- ERN1 -> XBP1; TRAF2
- TRAF2 -> MAP3K5
- ATF6 => DDIT3
- EIF2AK3 -> EIF2S1
- EIF2S1 -> ATF4
- ATF4 => DDIT3
- CHCHD10 -/- TARDBP
- VAPB/133236587 [VAPB] -| ATF6 (phosphorylation)
- TNF -> TNFRSF1A/TNFRSF1B
- TNFRSF1A/TNFRSF1B -> DAXX
- DAXX -> MAP3K5
- MAP3K5 -> MAP2K3 (phosphorylation)
- MAP2K3 -> MAPK14 group (MAPK14, MAPK13, MAPK12, MAPK11) (phosphorylation)
- MAPK14 group phosphorylates NEFM and NEFH
- NEFH -| KIF5A group (KIF5A, KIF5B, KIF5C, KLC3, KLC1, KLC4, KLC2)
- NEFM -| KIF5A group
- NOS1 -> Nitric oxide
- NRG2/NRG3 -/- ERBB4
- Copper -> SOD1/133259330 [SOD1]
- SOD1/133259330 [SOD1] -> Hydrogen peroxide
- GPX8 group (GPX8, GPX1, GPX6, GPX5, GPX7, GPX3, GPX2) -> H2O
- CAT -> H2O
- SOD1/133259330 [SOD1] -> Hydroxyl radical
- Hydroxyl radical -| NEFM; NEFH
- PRPH --- NEFM; NEFH
- SOD1/133259330 [SOD1] -| the complex of DCTN3 group (DCTN3, DCTN4, DCTN6, ACTR1A, ACTR1B, ACTR10) + DNAH14 group (DNAH14, DNAH10, DNAH2, DNAH17, DNAH9, DNAH5, DNAH12, DNAH1, DNAH8, DNAH3, DNAH11, DNAH6, DNAH7, DNAI2, DNAL1)

Genes
- SDHC (133237994): succinate dehydrogenase (ubiquinone) cytochrome b560 subunit [K00236]
- 133258534: succinate dehydrogenase (ubiquinone) cytochrome b560 subunit [K00236]
- CYTB (7901819): ubiquinol-cytochrome c reductase cytochrome b subunit [K00412]
- 133260128: ubiquinol-cytochrome c reductase cytochrome c1 subunit [K00413]
- 133244656: ubiquinol-cytochrome c reductase subunit 6 [K00416]
- 133251253: ubiquinol-cytochrome c reductase subunit 8 [K00418]
- 133229064: ubiquinol-cytochrome c reductase subunit 9 [K00419]
- GPX8 (133233585): glutathione peroxidase [K00432; EC 1.11.1.9]
- GPX1 (133235745): glutathione peroxidase [K00432; EC 1.11.1.9]
- GPX6 (133236580): glutathione peroxidase [K00432; EC 1.11.1.9]
- GPX5 (133236581): glutathione peroxidase [K00432; EC 1.11.1.9]
- GPX7 (133244584): glutathione peroxidase [K00432; EC 1.11.1.9]
- GPX3 (133251505): glutathione peroxidase [K00432; EC 1.11.1.9]
- GPX2 (133254833): glutathione peroxidase [K00432; EC 1.11.1.9]
- PIK3C3 (133237490): phosphatidylinositol 3-kinase [K00914; EC 2.7.1.137]
- APAF1 (133247772): apoptotic protease-activating factor [K02084]
- ATP8 (7901811): F-type H+-transporting ATPase subunit 8 [K02125]
- ATP6 (7901812): F-type H+-transporting ATPase subunit a [K02126]
- 133231026: F-type H+-transporting ATPase subunit b [K02127]
- ATP5PB (133244112): F-type H+-transporting ATPase subunit b [K02127]
- ATP5MC1 (133232272): F-type H+-transporting ATPase subunit c [K02128]
- ATP5MC2 (133247291): F-type H+-transporting ATPase subunit c [K02128]
- 133247501: F-type H+-transporting ATPase subunit c [K02128]
- ATP5MC3 (133258345): F-type H+-transporting ATPase subunit c [K02128]
- ATP5F1A (133237695): F-type H+-transporting ATPase subunit alpha [K02132]
- 133247622: F-type H+-transporting ATPase subunit alpha [K02132]
- ATP5F1B (133247689): F-type H+-transporting ATPase subunit beta [K02133; EC 7.1.2.2]
- ATP5F1D (133251196): F-type H+-transporting ATPase subunit delta [K02134]
- ATP5F1E (133259471): F-type H+-transporting ATPase subunit epsilon [K02135]
- ATP5F1C (133258968): F-type H+-transporting ATPase subunit gamma [K02136]
- ATP5PO (133241157): F-type H+-transporting ATPase subunit O [K02137]
- ATP5PD (133232893): F-type H+-transporting ATPase subunit d [K02138]
- BAD (133241390): Bcl-2-antagonist of cell death [K02158]
- BAX (133230911): apoptosis regulator BAX [K02159]
- BCL2 (133237830): apoptosis regulator Bcl-2 [K02161]
- CASP3 (133239873): caspase 3 [K02187; EC 3.4.22.56]
- COX1 (7901809): cytochrome c oxidase subunit 1 [K02256; EC 7.1.1.9]
- COX3 (7901813): cytochrome c oxidase subunit 3 [K02262]
- 133234369: cytochrome c oxidase subunit 5a [K02264]
- 133235492: cytochrome c oxidase subunit 5b [K02265]
- 133260159: cytochrome c oxidase subunit 6c [K02268]
- 133243418: cytochrome c oxidase subunit 7A2, mitochondrial [K02270]
- 133254424: cytochrome c oxidase subunit 7A2, mitochondrial-like [K02270]
- 133241396: cytochrome c oxidase subunit 8 [K02273]
- DAXX (133236092): death-associated protein 6 [K02308]
- PSMA1 (133261916): 20S proteasome subunit alpha 6 [K02725; EC 3.4.25.1]
- PSMA2 (133246315): 20S proteasome subunit alpha 2 [K02726; EC 3.4.25.1]
- 133253746: 20S proteasome subunit alpha 2 [K02726; EC 3.4.25.1]
- PSMA3 (133254761): 20S proteasome subunit alpha 7 [K02727; EC 3.4.25.1]
- PSMA4 (133234322): 20S proteasome subunit alpha 3 [K02728; EC 3.4.25.1]
- PSMA5 (133244166): 20S proteasome subunit alpha 5 [K02729; EC 3.4.25.1]
- PSMA6 (133233953): 20S proteasome subunit alpha 1 [K02730; EC 3.4.25.1]
- PSMA8 (133237551): 20S proteasome subunit alpha 4 [K02731; EC 3.4.25.1]
- PSMA7 (133259447): 20S proteasome subunit alpha 4 [K02731; EC 3.4.25.1]
- PSMB1 (133254338): 20S proteasome subunit beta 6 [K02732; EC 3.4.25.1]
- PSMB2 (133244859): 20S proteasome subunit beta 4 [K02734; EC 3.4.25.1]
- PSMB3 (133232322): 20S proteasome subunit beta 3 [K02735; EC 3.4.25.1]
- PSMB5 (133255833): 20S proteasome subunit beta 5 [K02737; EC 3.4.25.1]
- PSMB6 (133232015): 20S proteasome subunit beta 1 [K02738; EC 3.4.25.1]
- PSMD2 (133246110): 26S proteasome regulatory subunit N1 [K03028]
- PSMD14 (133259411): 26S proteasome regulatory subunit N11 [K03030]
- PSMD8 (133230530): 26S proteasome regulatory subunit N12 [K03031]
- PSMD3 (133232370): 26S proteasome regulatory subunit N3 [K03033]
- PSMD12 (133232675): 26S proteasome regulatory subunit N5 [K03035]
- PSMD11 (133231817): 26S proteasome regulatory subunit N6 [K03036]
- PSMD6 (133235255): 26S proteasome regulatory subunit N7 [K03037]
- 133227659: 26S proteasome regulatory subunit T4 [K03064]
- PSMC6 (133255617): 26S proteasome regulatory subunit T4 [K03064]
- PSMC3 (133227059): 26S proteasome regulatory subunit T5 [K03065]
- TNF (133236889): tumor necrosis factor superfamily, member 2 [K03156]
- TNFRSF1A (133248262): tumor necrosis factor receptor superfamily member 1A [K03158]
- TRAF2 (133257791): TNF receptor-associated factor 2 [K03173; EC 2.3.2.27]
- EIF2S1 (133254854): translation initiation factor 2 subunit 1 [K03237]
- CAT (133226957): catalase [K03781; EC 1.11.1.6]
- ND1 (7901820): NADH-ubiquinone oxidoreductase chain 1 [K03878; EC 7.1.1.2]
- ND3 (7901814): NADH-ubiquinone oxidoreductase chain 3 [K03880; EC 7.1.1.2]
- ND4 (7901816): NADH-ubiquinone oxidoreductase chain 4 [K03881; EC 7.1.1.2]
- ND4L (7901815): NADH-ubiquinone oxidoreductase chain 4L [K03882; EC 7.1.1.2]
- ND6 (7901818): NADH-ubiquinone oxidoreductase chain 6 [K03884; EC 7.1.1.2]
- NDUFS1 (133227662): NADH dehydrogenase (ubiquinone) Fe-S protein 1 [K03934; EC 7.1.1.2]
- NDUFS5 (133244799): NADH dehydrogenase (ubiquinone) Fe-S protein 5 [K03938]
- NDUFS6 (133233789): NADH dehydrogenase (ubiquinone) Fe-S protein 6 [K03939]
- NDUFS8 (133241556): NADH dehydrogenase (ubiquinone) Fe-S protein 8 [K03941; EC 7.1.1.2]
- NDUFV1 (133241546): NADH dehydrogenase (ubiquinone) flavoprotein 1 [K03942; EC 7.1.1.2]
- NDUFV2 (133237645): NADH dehydrogenase (ubiquinone) flavoprotein 2 [K03943; EC 7.1.1.2]
- 133249858: NADH dehydrogenase (ubiquinone) flavoprotein 2 [K03943; EC 7.1.1.2]
- NDUFA2 (133251368): NADH dehydrogenase (ubiquinone) 1 alpha subcomplex subunit 2 [K03946]
- 133252830: NADH dehydrogenase (ubiquinone) 1 alpha subcomplex subunit 2 [K03946]
- 133248622: NADH dehydrogenase (ubiquinone) 1 alpha subcomplex subunit 3 [K03947]
- NDUFA5 (133246359): NADH dehydrogenase (ubiquinone) 1 alpha subcomplex subunit 5 [K03949]
- NDUFA8 (133257499): NADH dehydrogenase (ubiquinone) 1 alpha subcomplex subunit 8 [K03952]
- NDUFA9 (133248283): NADH dehydrogenase (ubiquinone) 1 alpha subcomplex subunit 9 [K03953]
- 133235372: NADH dehydrogenase (ubiquinone) 1 alpha/beta subcomplex 1, acyl-carrier protein [K03955]
- NDUFAB1 (133238392): NADH dehydrogenase (ubiquinone) 1 alpha/beta subcomplex 1, acyl-carrier protein [K03955]
- NDUFB2 (133246506): NADH dehydrogenase (ubiquinone) 1 beta subcomplex subunit 2 [K03958]
- 133259419: NADH dehydrogenase (ubiquinone) 1 beta subcomplex subunit 2 [K03958]
- 133251279: NADH dehydrogenase (ubiquinone) 1 beta subcomplex subunit 3 [K03959]
- NDUFB5 (133246699): NADH dehydrogenase (ubiquinone) 1 beta subcomplex subunit 5 [K03961]
- NDUFB8 (133239292): NADH dehydrogenase (ubiquinone) 1 beta subcomplex subunit 8 [K03964]
- 133243428: NADH dehydrogenase (ubiquinone) 1 beta subcomplex subunit 8 [K03964]
- NDUFB10 (133238101): NADH dehydrogenase (ubiquinone) 1 beta subcomplex subunit 10 [K03966]
- NDUFC2 (133241082): NADH dehydrogenase (ubiquinone) 1 subunit C2 [K03968]
- PPP3CB (133240473): serine/threonine-protein phosphatase 2B catalytic subunit [K04348; EC 3.1.3.16]
- PPP3CA (133249319): serine/threonine-protein phosphatase 2B catalytic subunit [K04348; EC 3.1.3.16]
- PPP3CC (133253335): serine/threonine-protein phosphatase 2B catalytic subunit [K04348; EC 3.1.3.16]
- ATF4 (133248413): cyclic AMP-dependent transcription factor ATF-4 [K04374]
- CASP9 (133227983): caspase 9 [K04399; EC 3.4.22.62]
- MAP3K5 (133254071): mitogen-activated protein kinase kinase kinase 5 [K04426; EC 2.7.11.25]
- MAP2K3 (133232201): mitogen-activated protein kinase kinase 3 [K04432; EC 2.7.12.2]
- MAPK14 (133236154): p38 MAP kinase [K04441; EC 2.7.11.24]
- MAPK13 (133236156): p38 MAP kinase [K04441; EC 2.7.11.24]
- MAPK12 (133248575): p38 MAP kinase [K04441; EC 2.7.11.24]
- MAPK11 (133248576): p38 MAP kinase [K04441; EC 2.7.11.24]
- TP53 (133231389): tumor protein p53 [K04451]
- DDIT3 (133247656): DNA damage-inducible transcript 3 [K04452]
- UBQLN3 (133226747): ubiquilin [K04523]
- UBQLN4 (133239435): ubiquilin [K04523]
- UBQLN2 (133243401): ubiquilin [K04523]
- UBQLN1 (133252964): ubiquilin [K04523]
- SOD1 (133247155): superoxide dismutase, Cu-Zn family [K04565; EC 1.15.1.1]
- 133259330: superoxide dismutase, Cu-Zn family [K04565; EC 1.15.1.1]
- BCL2L1 (133259562): Bcl-2-like 1 (apoptosis regulator Bcl-X) [K04570]
- NEFM (133252882): neurofilament medium polypeptide (neurofilament 3) [K04573]
- NEFH (133229055): neurofilament heavy polypeptide [K04574]
- ALS2 (133227209): amyotrophic lateral sclerosis 2 protein [K04575]
- ERBB4 (133228413): receptor tyrosine-protein kinase erbB-4 [K05085; EC 2.7.10.1]
- TNFRSF1B (133227769): tumor necrosis factor receptor superfamily member 1B [K05141]
- GRIA2 (133228677): glutamate receptor 2 [K05198]
- GRIN2A (133238225): glutamate receptor ionotropic, NMDA 2A [K05209]
- GRIN2C (133232903): glutamate receptor ionotropic, NMDA 2C [K05211]
- GRIN2D (133230872): glutamate receptor ionotropic, NMDA 2D [K05212]
- TBK1 (133247597): TANK-binding kinase 1 [K05410; EC 2.7.11.10]
- NRG2 (133251331): neuregulin 2 [K05456]
- NRG3 (133240526): neuregulin 3 [K05457]
- PINK1 (133234138): PTEN induced putative kinase 1 [K05688; EC 2.7.11.1]
- ACTG1 (133232765): actin beta/gamma 1 [K05692]
- ACTB (133238783): actin beta/gamma 1 [K05692]
- PFN1 (133232005): profilin [K05759]
- 133242641: profilin [K05759]
- PFN2 (133248677): profilin [K05759]
- PFN3 (133251085): profilin [K05759]
- PFN4 (133257365): profilin [K05759]
- VDAC1 (133251267): voltage-dependent anion channel protein 1 [K05862]
- PPP3R2 (133253092): serine/threonine-protein phosphatase 2B regulatory subunit [K06268]
- PPP3R1 (133257231): serine/threonine-protein phosphatase 2B regulatory subunit [K06268]
- ADRM1 (133259441): 26S proteasome regulatory subunit N13 [K06691]
- MTOR (133227796): serine/threonine-protein kinase mTOR [K07203; EC 2.7.11.1]
- 133236780: tubulin beta [K07375]
- TUBB2A (133236784): tubulin beta [K07375]
- TUBB (133236932): tubulin beta [K07375]
- TUBB6 (133237671): tubulin beta [K07375]
- 133240301: tubulin beta [K07375]
- TUBB4A (133250794): tubulin beta [K07375]
- TUBB4B (133257831): tubulin beta [K07375]
- TUBB1 (133259468): tubulin beta [K07375]
- PRPH (133247433): peripherin [K07607]
- RAB1A (133257215): Ras-related protein Rab-1A [K07874]
- RAB5A (133252658): Ras-related protein Rab-5A [K07887]
- RAB8A (133250468): Ras-related protein Rab-8A [K07901]
- ULK2 (133232140): serine/threonine-protein kinase ULK2 [K08269; EC 2.7.11.1]
- ATG13 (133227038): autophagy-related protein 13 [K08331]
- PIK3R4 (133252296): phosphoinositide-3-kinase, regulatory subunit 4 [K08333; EC 2.7.11.1]
- BECN2 (133227416): beclin [K08334]
- BECN1 (133232484): beclin [K08334]
- ERN1 (133232644): serine/threonine-protein kinase/endoribonuclease IRE1 [K08852; EC 2.7.11.1, 3.1.26.-]
- EIF2AK3 (133257109): eukaryotic translation initiation factor 2-alpha kinase 3 [K08860; EC 2.7.11.1]
- XBP1 (133229036): X box-binding protein 1 [K09027]
- ATF6 (133237788): cyclic AMP-dependent transcription factor ATF-6 alpha [K09054]
- TPR (133228104): nucleoprotein TPR [K09291]
- HSPA5 (133256461): endoplasmic reticulum chaperone BiP [K09490; EC 5.6.1.10]
- KIF5A (133247633): kinesin family member 5 (plus-end-directed kinesin ATPase) [K10396; EC 5.6.1.3]
- KIF5B (133259120): kinesin family member 5 (plus-end-directed kinesin ATPase) [K10396; EC 5.6.1.3]
- KIF5C (133260230): kinesin family member 5 (plus-end-directed kinesin ATPase) [K10396; EC 5.6.1.3]
- KLC3 (133230770): kinesin light chain [K10407]
- KLC1 (133234648): kinesin light chain [K10407]
- KLC4 (133236288): kinesin light chain [K10407]
- KLC2 (133241484): kinesin light chain [K10407]
- DNAH14 (133227632): dynein axonemal heavy chain [K10408]
- DNAH10 (133228758): dynein axonemal heavy chain [K10408]
- DNAH2 (133231363): dynein axonemal heavy chain [K10408]
- DNAH17 (133231451): dynein axonemal heavy chain [K10408]
- DNAH9 (133232106): dynein axonemal heavy chain [K10408]
- DNAH5 (133233746): dynein axonemal heavy chain [K10408]
- DNAH12 (133235279): dynein axonemal heavy chain [K10408]
- DNAH1 (133235329): dynein axonemal heavy chain [K10408]
- DNAH8 (133236203): dynein axonemal heavy chain [K10408]
- DNAH3 (133238345): dynein axonemal heavy chain [K10408]
- DNAH11 (133245929): dynein axonemal heavy chain [K10408]
- DNAH6 (133257164): dynein axonemal heavy chain [K10408]
- DNAH7 (133261904): dynein axonemal heavy chain [K10408]
- DNAL1 (133254945): dynein axonemal light chain 1 [K10411]
- DCTN3 (133252944): dynactin 3 [K10425]
- DCTN4 (133251498): dynactin 4 [K10426]
- DCTN6 (133239956): dynactin 6 [K10428]
- SETX (133257678): ATP-dependent RNA/DNA helicase, senataxin [K10706; EC 5.6.2.5, 5.6.2.3]
- 133236587: vesicle-associated membrane protein-associated protein B [K10707]
- VAPB (133259477): vesicle-associated membrane protein-associated protein B [K10707]
- SEM1 (133235189): 26 proteasome complex subunit DSS1 [K10881]
- DNAI2 (133232926): dynein axonemal intermediate chain 2 [K11143]
- NDUFB11 (133243247): NADH dehydrogenase (ubiquinone) 1 beta subcomplex subunit 11 [K11351]
- NDUFA12 (133247241): NADH dehydrogenase (ubiquinone) 1 alpha subcomplex subunit 12 [K11352]
- NDUFA13 (133250338): NADH dehydrogenase (ubiquinone) 1 alpha subcomplex subunit 13 [K11353]
- HDAC6 (133243291): histone deacetylase 6 [K11407; EC 3.5.1.98]
- TOMM40 (133230746): mitochondrial import receptor subunit TOM40 [K11518]
- TOMM40L (133238034): mitochondrial import receptor subunit TOM40 [K11518]
- TANK (133259417): TRAF family member-associated NF-kappa-B activator [K12650]
- ALYREF (133232740): THO complex subunit 4 [K12881]
- NCBP1 (133252796): nuclear cap-binding protein subunit 1 [K12882]
- SRSF3 (133236171): serine/arginine-rich splicing factor 3 [K12892]
- 133248773: serine/arginine-rich splicing factor 3 [K12892]
- SRSF7 (133256905): serine/arginine-rich splicing factor 7 [K12896]
- FUS (133238530): RNA-binding protein FUS [K13098]
- 133228595: matrin 3 [K13213]
- MATR3 (133251904): matrin 3 [K13213]
- NOS1 (133228866): nitric-oxide synthase, brain [K13240; EC 1.14.13.39]
- NOS2 (133231844): nitric-oxide synthase, inducible [K13241; EC 1.14.13.39]
- VCP (133253286): transitional endoplasmic reticulum ATPase [K13525]
- SEC13 (133235512): protein transport protein SEC13 [K14004]
- NXT2 (133243031): NTF2-related export protein 1/2 [K14285]
- NXT1 (133259205): NTF2-related export protein 1/2 [K14285]
- NUP50 (133248519): nuclear pore complex protein Nup50 [K14295]
- NUP153 (133236652): nuclear pore complex protein Nup153 [K14296]
- NUP133 (133240272): nuclear pore complex protein Nup133 [K14300]
- NUP107 (133247569): nuclear pore complex protein Nup107 [K14301]
- NUP160 (133227072): nuclear pore complex protein Nup160 [K14303]
- NUP85 (133232881): nuclear pore complex protein Nup85 [K14304]
- NUP62 (133230966): nuclear pore complex protein Nup62 [K14306]
- NUP58 (133258398): nucleoporin p58/p45 [K14307]
- 133241741: nuclear pore complex protein Nup54 [K14308]
- NUP54 (133249734): nuclear pore complex protein Nup54 [K14308]
- NUP93 (133230207): nuclear pore complex protein Nup93 [K14309]
- NUP188 (133257606): nuclear pore complex protein Nup188 [K14311]
- NUP155 (133233665): nuclear pore complex protein Nup155 [K14312]
- NUP210 (133235577): nuclear pore complex protein Nup210 [K14314]
- NUP210L (133240265): nuclear pore complex protein Nup210 [K14314]
- NDC1 (133244557): nucleoporin NDC1 [K14315]
- POM121L2 (133236955): nuclear pore complex protein Nup121 [K14316]
- POM121C (133238621): nuclear pore complex protein Nup121 [K14316]
- ACTR1A (133239340): centractin [K16575]
- ACTR1B (133256700): centractin [K16575]
- ACTR10 (133254760): actin-related protein 10 [K16576]
- 133255952: angiogenin [K16631; EC 3.1.27.-]
- ANG (133255960): angiogenin [K16631; EC 3.1.27.-]
- ANXA7 (133240475): annexin A7/11 [K17095]
- ANXA11 (133240510): annexin A7/11 [K17095]
- RB1CC1 (133260418): RB1-inducible coiled-coil protein 1 [K17589]
- ATG14 (133254741): beclin 1-associated autophagy-related key regulator [K17889]
- ATG2B (133234562): autophagy-related protein 2 [K17906]
- ATG2A (133241402): autophagy-related protein 2 [K17906]
- WIPI1 (133232980): autophagy-related protein 18 [K17908]
- WIPI2 (133238789): autophagy-related protein 18 [K17908]
- GLE1 (133257593): nucleoporin GLE1 [K18723]
- ATG101 (133247383): autophagy-related protein 101 [K19730]
- MCU (133240464): calcium uniporter protein, mitochondrial [K20858]
- ULK1 (133228714): serine/threonine-protein kinase ULK1 [K21357; EC 2.7.11.1]
- CHCHD10 (133229146): coiled-coil-helix-coiled-coil-helix domain-containing protein 10 [K22759]
- FIG4 (133253845): phosphatidylinositol 3,5-bisphosphate 5-phosphatase [K22913; EC 3.1.3.-]
- TARDBP (133227801): TAR DNA-binding protein 43 [K23600]
- 133230579: guanine nucleotide exchange protein C9orf72 [K23609]
- C9orf72 (133252471): guanine nucleotide exchange protein C9orf72 [K23609]
- WDR41 (133255590): WD repeat-containing protein 41 [K23610]
- SMCR8 (133232167): guanine nucleotide exchange protein SMCR8 [K23611]
- ATXN2 (133228832): ataxin-2 [K23625]
- ATXN2L (133238431): ataxin-2 [K23625]

Name of this pathway: Amyotrophic lateral sclerosis - Bos javanicus (banteng)
KEGG pathway bjv05014
Class: Human Diseases > Neurodegenerative disease
